Pathway: Cationic antimicrobial peptide (CAMP) resistance - Paraperibacillus esterisolvens
KEGG pathway pest01503
Organism: Paraperibacillus esterisolvens (Prokaryotes > Bacteria > Bacilli > Paraperibacillus)
Genes are placed on KEGG's reference pathway by orthology. The organism may not use every step.
Only part of this genome's gene assignments is listed here.
Class: Human Diseases > Drug resistance: antimicrobial

Genes
  V1501_18475: N-acetylmuramoyl-L-alanine amidase [K01448; EC 3.5.1.28]
